Organism: Halomonas alimentaria. Proteins placed by automatic annotation (unreviewed entries).

Sub-pathway: L-ectoine from L-aspartate 4-semialdehyde
Step 1 of 3: diaminobutyrate--2-oxoglutarate transaminase (EC 2.6.1.76). Genes: ectB (GRB96_10765, A0A7X5APY8)
  L-2,4-diaminobutanoate + 2-oxoglutarate = L-aspartate 4-semialdehyde + L-glutamate [RHEA:11160]
Step 2 of 3: diaminobutyrate acetyltransferase (EC 2.3.1.178). Genes: ectA (GRB96_10770, A0A7X5AP91)
  L-2,4-diaminobutanoate + acetyl-CoA = (2S)-4-acetamido-2-aminobutanoate + CoA + H(+) [RHEA:16901]
Step 3 of 3: ectoine synthase (EC 4.2.1.108). Genes: ectC (GRB96_10760, A0A7X5AQE5)
  (2S)-4-acetamido-2-aminobutanoate = L-ectoine + H2O [RHEA:17281]

Pathway: ectoine biosynthesis (amine and polyamine biosynthesis) in Halomonas alimentaria.
